Organism: Thiosulfativibrio zosterae AkT22, genome GCF_011398155.1 (Gammaproteobacteria); 6 of 9 orthologous groups of one pathway present.

- NadB, Aspartate oxidase (COG0029; EC 1.4.3.16): THMIRH_RS06170 (WP_243831391.1, 535 aa)
- NadA, Quinolinate synthase (COG0379; EC 2.5.1.72): THMIRH_RS07635 (WP_173291525.1, 361 aa)
- NadC, Nicotinate-nucleotide pyrophosphorylase (COG0157; EC 2.4.2.19): THMIRH_RS06285 (WP_173291284.1, 288 aa)
- NadD, Nicotinate mononucleotide adenylyltransferase (COG1057; EC 2.7.7.18): THMIRH_RS09360 (WP_173291839.1, 227 aa)
- NadE, NAD+ synthase (COG0171; EC 6.3.1.5): THMIRH_RS06275 (WP_173291282.1, 543 aa)
- PncC, Nicotinamide mononucleotide deamidase (COG1546; EC 3.5.1.42): THMIRH_RS05395 (WP_173291132.1, 163 aa)
Not found in this genome: PncB (COG1488), NadR (COG1056), NadR3 (COG3172)

Pathway or system: NAD biosynthesis.
